Phytohormone action > ethylene > perception and signal transduction
Oryza alta, MapMan bin assignment (PLAZA 5.0)

Identifier: 11.5.2
Parent bin: Phytohormone action > ethylene
Child terms with annotated genes: Phytohormone action > ethylene > perception and signal transduction > receptor protein (ETR/ERS) (10); Phytohormone action > ethylene > perception and signal transduction > receptor regulatory factor (RTE/RTH) (6); Phytohormone action > ethylene > perception and signal transduction > receptor regulatory factor (TRP1) (2); Phytohormone action > ethylene > perception and signal transduction > signal modulator (ARGOS) (12); Phytohormone action > ethylene > perception and signal transduction > signal transducer EIN2 kinase (CTR1) (4); Phytohormone action > ethylene > perception and signal transduction > signal transducer (EIN2) (5); Phytohormone action > ethylene > perception and signal transduction > EIN2-stabilizing factor (MHZ3) (2); Phytohormone action > ethylene > perception and signal transduction > signal transducer (EIN3/EIL) (15); Phytohormone action > ethylene > perception and signal transduction > EIN3-substrate-adaptor of SCF ubiquitin protein ligase complex (EBF) (4)

Phytohormone action > ethylene > perception and signal transduction > receptor protein (ETR/ERS) (10):
- GWHGAZTO021480
- GWHGAZTO026177
- GWHGAZTO028008
- GWHGAZTO032822
- GWHGAZTO042889
- GWHGAZTO073093
- GWHGAZTO076122
- GWHGAZTO077873
- GWHGAZTO081859
- GWHGAZTO090536

Phytohormone action > ethylene > perception and signal transduction > receptor regulatory factor (RTE/RTH) (6):
- GWHGAZTO004675
- GWHGAZTO084883
- GWHGAZTO035941
- GWHGAZTO027153
- GWHGAZTO077031
- GWHGAZTO057050

Phytohormone action > ethylene > perception and signal transduction > receptor regulatory factor (TRP1) (2):
GWHGAZTO009110, GWHGAZTO061446

Phytohormone action > ethylene > perception and signal transduction > signal modulator (ARGOS) (12):
GWHGAZTO014236, GWHGAZTO065963, GWHGAZTO034592, GWHGAZTO029753, GWHGAZTO079439, GWHGAZTO034875, GWHGAZTO011135, GWHGAZTO062999, GWHGAZTO058686, GWHGAZTO046425, GWHGAZTO007009, GWHGAZTO083502

Phytohormone action > ethylene > perception and signal transduction > signal transducer EIN2 kinase (CTR1) (4):
GWHGAZTO070409, GWHGAZTO099180, GWHGAZTO018788, GWHGAZTO052793

Phytohormone action > ethylene > perception and signal transduction > signal transducer (EIN2) (5):
- GWHGAZTO026165
- GWHGAZTO042100
- GWHGAZTO076110
- GWHGAZTO089790
- GWHGAZTO089791

Phytohormone action > ethylene > perception and signal transduction > EIN2-stabilizing factor (MHZ3) (2):
- GWHGAZTO036658
- GWHGAZTO085556

Phytohormone action > ethylene > perception and signal transduction > signal transducer (EIN3/EIL) (15):
- GWHGAZTO049254
- GWHGAZTO095881
- GWHGAZTO052053
- GWHGAZTO029884
- GWHGAZTO042949
- GWHGAZTO081270
- GWHGAZTO090314
- GWHGAZTO070776
- GWHGAZTO079572
- GWHGAZTO070775
- GWHGAZTO019165
- GWHGAZTO093118
- GWHGAZTO073974
- GWHGAZTO042650
- GWHGAZTO090624

Phytohormone action > ethylene > perception and signal transduction > EIN3-substrate-adaptor of SCF ubiquitin protein ligase complex (EBF) (4):
- GWHGAZTO017039
- GWHGAZTO039574
- GWHGAZTO068765
- GWHGAZTO088306
